Organism: Pseudidiomarina marina. Proteins placed by automatic annotation (unreviewed entries).

Sub-pathway: pyridoxine 5'-phosphate from D-erythrose 4-phosphate
Step 2 of 5: 4-phosphoerythronate dehydrogenase (EC 1.1.1.290). Genes: pdxB (CWI76_04935, A0A432YKV2)
  4-phospho-D-erythronate + NAD(+) = (R)-3-hydroxy-2-oxo-4-phosphooxybutanoate + NADH + H(+) [RHEA:18829]
Step 3 of 5: phosphoserine transaminase (EC 2.6.1.52). Genes: serC (CWI76_02210, A0A432YJH6)
  4-(phosphooxy)-L-threonine + 2-oxoglutarate = (R)-3-hydroxy-2-oxo-4-phosphooxybutanoate + L-glutamate [RHEA:16573]
  O-phospho-L-serine + 2-oxoglutarate = 3-phosphooxypyruvate + L-glutamate [RHEA:14329]
Step 4 of 5: 4-hydroxythreonine-4-phosphate dehydrogenase (EC 1.1.1.262). Genes: pdxA (CWI76_10760, A0A432YD73)
  4-(phosphooxy)-L-threonine + NAD(+) = 3-amino-2-oxopropyl phosphate + CO2 + NADH [RHEA:32275]
Step 5 of 5: pyridoxine 5'-phosphate synthase (EC 2.6.99.2). Genes: pdxJ (CWI76_03245, A0A432YL98)
  3-amino-2-oxopropyl phosphate + 1-deoxy-D-xylulose 5-phosphate = pyridoxine 5'-phosphate + phosphate + 2 H2O + H(+) [RHEA:15265]

Pathway: pyridoxine 5'-phosphate biosynthesis (cofactor biosynthesis) in Pseudidiomarina marina.
